MapMan bin: Secondary metabolism > phenolics > flavonoid biosynthesis > flavones > type-I flavone synthase
Species: Lupinus albus
Database: MapMan bin assignment (PLAZA 5.0)
Identifier: 9.2.2.4.1
Parent bin: Secondary metabolism > phenolics > flavonoid biosynthesis > flavones

Genes assigned to this bin (2):
- Lalb_Chr08g0239561
- Lalb_Chr11g0067431
